Organism: Chara braunii
Source: MapMan bin assignment (PLAZA 5.0)

Genes assigned to this bin (2):
- CBR_g34767
- CBR_g32246

MapMan bin: Cell cycle organisation > DNA replication > telomere replication > telomerase ribonucleoprotein complex > associated component POT
Identifier: 13.2.5.1.2
Parent bin: Cell cycle organisation > DNA replication > telomere replication > telomerase ribonucleoprotein complex
